Beta-alanine biosynthesis in Gymnodraco acuticeps

Class: Amino-acid biosynthesis. Proteins placed by automatic annotation (unreviewed entries).

Member: dihydropyrimidine dehydrogenase (NADP(+)) (EC 1.3.1.2). Genes: LOC117545494 (A0A6P8UHC3)
  5,6-dihydrothymine + NADP(+) = thymine + NADPH + H(+) [RHEA:58284]
  5,6-dihydrouracil + NADP(+) = uracil + NADPH + H(+) [RHEA:18093]
